Organism: Methylobacterium durans. Proteins placed by automatic annotation (unreviewed entries).

Sub-pathway: L-glutamate 5-semialdehyde from L-glutamate
Step 2 of 2: glutamate-5-semialdehyde dehydrogenase (EC 1.2.1.41). Genes: proA (DK389_18335, A0A2U8W7L4)
  L-glutamate 5-semialdehyde + phosphate + NADP(+) = L-glutamyl 5-phosphate + NADPH + H(+) [RHEA:19541]

Sub-pathway: L-glutamate 5-semialdehyde from L-ornithine
Step 1 of 1: ornithine aminotransferase (EC 2.6.1.13). Genes: rocD (DK389_25585, A0A2U8WHP8)
  a 2-oxocarboxylate + L-ornithine = L-glutamate 5-semialdehyde + an L-alpha-amino acid [RHEA:13877]

Sub-pathway: L-proline from L-glutamate 5-semialdehyde
Step 1 of 1: pyrroline-5-carboxylate reductase (EC 1.5.1.2). Genes: proC (DK389_08660, A0A2U8W4N9)
  L-proline + NADP(+) = (S)-1-pyrroline-5-carboxylate + NADPH + 2 H(+) [RHEA:14109]
  L-proline + NAD(+) = (S)-1-pyrroline-5-carboxylate + NADH + 2 H(+) [RHEA:14105]

Pathway: L-proline biosynthesis (amino-acid biosynthesis) in Methylobacterium durans.
